Pathway: Acarbose and validamycin biosynthesis - Alteromonas naphthalenivorans
KEGG pathway alt00525
Organism: Alteromonas naphthalenivorans (Prokaryotes > Bacteria > other Gammaproteobacteria > Alteromonas)
The steps and any description are KEGG's general ones. This genome's genes are matched to them by orthology.
Class: Metabolism > Biosynthesis of other secondary metabolites

Reactions:
  D-Glucose 1-phosphate => dTDP-glucose. dTTP + D-Glucose 1-phosphate <=> Diphosphate + dTDP-glucose (R02328, EC 2.7.7.24). Catalysed by glucose-1-phosphate thymidylyltransferase: ambt_18890.
  dTDP-glucose => dTDP-4-oxo-6-deoxy-D-glucose. dTDP-glucose <=> dTDP-4-oxo-6-deoxy-D-glucose + H2O (R06513, EC 4.2.1.46). Catalysed by dTDP-glucose 4,6-dehydratase: ambt_18875.

Compounds on the reference map, across all species:
D-Glucose 1-phosphate; dTDP-glucose; dTDP-4-amino-4,6-dideoxy-D-glucose; Acarbose; dTDP-4-oxo-6-deoxy-D-glucose; Validamycin A; 2-epi-5-epi-Valiolone; 2-epi-5-epi-Valiolone 7-phosphate; 5-epi-Valiolone 7-phosphate; 5-epi-Valiolone; 2-Keto-5-epi-valiolone; Valienone; Valienone 7-phosphate; Salbostatin; Cetoniacytone A; Validoxylamine A; alpha-D-Sedoheptulopyranose 7-phosphate; Acarbose 7IV-phosphate; 5-epi-Valiolol 7-phosphate; 1-epi-Valienol 7-phosphate; 1,7-Diphospho-1-epi-valienol; NDP-1-epi-valienol 7-phosphate; dTDP-acarviose-7-phosphate; 1-epi-Valienol 1-phosphate; NDP-1-epi-valienol; Salbostatin 6'-phosphate; Validamine 7-phosphate; Validone 7-phosphate; Validoxylamine A 7'-phosphate; 2-Amino-5-epi-valiolone; 2-Aminovalienone; Cetoniacytone B; Validamycin B; Valienol 1-phosphate; GDP-valienol; Valienol 7-phosphate

Related pathways:
  Pentose phosphate pathway; Amino sugar and nucleotide sugar metabolism
